Organism: Galdieria sulphuraria
Source: MapMan bin assignment (Mercator4 X4, Ensembl Plants 39)

Genes assigned to this bin (1):
- Gasu_04940 (uncharacterized protein)

MapMan bin: RNA processing > RNA 3'-end polyadenylation > Cleavage Factor II (CF-IIm) complex > Pcf11 component
Identifier: 16.2.6.2
Parent bin: RNA processing > RNA 3'-end polyadenylation > Cleavage Factor II (CF-IIm) complex
